Tyrosine, Tryptophan, and Phenylalanine Metabolism in Lacinutrix venerupis DOK2 8
Subsystem of EMBL GEMs Lacinutrix venerupis DOK2 8, a genome-scale metabolic model of Lacinutrix venerupis DOK2 8. It holds 22 reactions and 20 genes.
The model file names no subsystems; reactions are grouped by the subsystem or pathway that their identifiers have in BiGG, VMH, KEGG or MetaCyc, so a group may be only a fragment of its pathway.

- D-Erythrose 4-phosphate + H2O + Phosphoenolpyruvate => 2-Dehydro-3-deoxy-D-arabino-heptonate 7-phosphate + Phosphate in the cytosol. 3-deoxy-D-arabino-heptulosonate 7-phosphate synthetase (EC 2.5.1.54), encoded by WP_076733992.1.
- 2-Dehydro-3-deoxy-D-arabino-heptonate 7-phosphate => 3-Dehydroquinate + Phosphate in the cytosol. 3-dehydroquinate synthase (EC 4.2.3.4), encoded by WP_076733257.1 or WP_076733499.1.
- 3-Dehydroquinate => 3-Dehydroshikimate + H2O in the cytosol. 3-dehydroquinate dehydratase, irreversible (EC 4.2.1.10), encoded by WP_076732993.1.
- 3-Dehydroshikimate + H+ + NADPH <=> NADP+ + Shikimate in the cytosol. Shikimate dehydrogenase (EC 1.1.1.282), encoded by WP_076734365.1.
- ATP + Shikimate => ADP + H+ + Shikimate 5-phosphate in the cytosol. Shikimate kinase (EC 2.7.1.71), encoded by WP_076733499.1.
- Phosphoenolpyruvate + Shikimate 5-phosphate <=> 5-O-(1-Carboxyvinyl)-3-phosphoshikimate + Phosphate in the cytosol. 3-phosphoshikimate 1-carboxyvinyltransferase (EC 2.5.1.19), encoded by WP_076733987.1.
- 5-O-(1-Carboxyvinyl)-3-phosphoshikimate => Chorismate + Phosphate in the cytosol. Chorismate synthase (EC 4.2.3.5), encoded by WP_076733150.1.
- Chorismate + L-Glutamine => Anthranilate + L-Glutamate + H+ + Pyruvate in the cytosol. Anthranilate synthase (EC 4.1.3.27), encoded by WP_076733888.1 or (WP_076733886.1 and WP_076733887.1).
- Anthranilate + 5-Phospho-alpha-D-ribose 1-diphosphate => Diphosphate + N-(5-Phospho-D-ribosyl)anthranilate in the cytosol. Anthranilate phosphoribosyltransferase (EC 2.4.2.18), encoded by WP_076733888.1.
- N-(5-Phospho-D-ribosyl)anthranilate => 1-(2-Carboxyphenylamino)-1-deoxy-D-ribulose 5-phosphate in the cytosol. Phosphoribosylanthranilate isomerase (irreversible) (EC 5.3.1.24), encoded by WP_076733890.1.
- 1-(2-Carboxyphenylamino)-1-deoxy-D-ribulose 5-phosphate + H+ => C'-(3-Indolyl)-glycerol 3-phosphate + CO2 + H2O in the cytosol. Indole-3-glycerol-phosphate synthase (EC 4.1.1.48), encoded by WP_076733889.1.
- C'-(3-Indolyl)-glycerol 3-phosphate + L-Serine => Glyceraldehyde 3-phosphate + H2O + L-Tryptophan in the cytosol. Tryptophan synthase (indoleglycerol phosphate) (EC 4.2.1.20), encoded by WP_076733892.1 or (WP_076733891.1 and WP_076733892.1).
- C'-(3-Indolyl)-glycerol 3-phosphate => Glyceraldehyde 3-phosphate + Indole in the cytosol. Tryptophan synthase (indoleglycerol phosphate) (EC 4.2.1.20), encoded by WP_076733892.1.
- Indole + L-Serine => H2O + L-Tryptophan in the cytosol. Tryptophan synthase (indole) (EC 4.2.1.20), encoded by WP_076733891.1.
- 2-Oxoglutarate + L-Phenylalanine <=> L-Glutamate + Phenylpyruvate in the cytosol. Phenylalanine transaminase (EC 2.6.1.9), encoded by WP_076731415.1 or WP_076732096.1 or WP_076733993.1 or WP_076734133.1.
- 2-Oxoglutarate + L-Tyrosine <=> 3-(4-Hydroxyphenyl)pyruvate + L-Glutamate in the cytosol. Tyrosine transaminase (EC 2.6.1.1, 2.6.1.5, 2.6.1.57), encoded by WP_076731415.1 or WP_076732096.1 or WP_076733993.1 or WP_076734133.1.
- CoA + Phenylpyruvate + Ferredoxin (oxidized form 4:2) <=> CO2 + H+ + Phenylacetyl-CoA + Ferredoxin (reduced form 4:2) in the cytosol. Indolepyruvate ferredoxin oxidoreductase (phenylpyvurate), no gene assigned.
- CoA + Indolepyruvate + Ferredoxin (oxidized form 4:2) <=> CO2 + H+ + Ferredoxin (reduced form 4:2) + S-2-(indol-3-yl)acetyl-CoA in the cytosol. Indolepyruvate ferredoxin oxidoreductase, no gene assigned.
- Chorismate => Prephenate in the cytosol. Chorismate mutase (EC 5.4.99.5), encoded by WP_076733992.1 or WP_076733994.1.
- NAD+ + Prephenate => 3-(4-Hydroxyphenyl)pyruvate + CO2 + NADH in the cytosol. Prephenate dehydrogenase (EC 1.3.1.12), encoded by WP_076734434.1.
- H+ + Prephenate => CO2 + H2O + Phenylpyruvate in the cytosol. Prephenate dehydratase (EC 4.2.1.91), encoded by WP_076733994.1.
- H+ + Indolepyruvate <=> CO2 + Indole 3 acetaldehyde in the cytosol. Indole 3 pyruvate decarboxylase (EC 4.1.1.74), no gene assigned.